Pentose phosphate pathway in Verminephrobacter eiseniae EF01-2

Genome GCF_000015565.1 (Betaproteobacteria); 7 of 8 orthologous groups present.

- Zwf, Glucose-6-phosphate dehydrogenase (COG0364; EC 1.1.1.49): VEIS_RS20450 (WP_011811915.1, 484 aa)
- Pgl, 6-phosphogluconolactonase (COG0363; EC 3.1.1.31): VEIS_RS06790 (WP_232287867.1, 267 aa)
- Rpe, Ribulose-5-phosphate 3-epimerase (COG0036; EC 5.1.3.1): VEIS_RS02870 (WP_011808384.1, 226 aa)
- RpiA, Ribose 5-phosphate isomerase A (COG0120; EC 5.3.1.6): VEIS_RS09455 (WP_011809693.1, 255 aa)
- RpiB, Ribose 5-phosphate isomerase B (COG0698; EC 5.3.1.6): VEIS_RS09990 (WP_041950723.1, 155 aa)
- TktA, Transketolase (COG0021; EC 2.2.1.1): VEIS_RS00950 (WP_011808003.1, 693 aa)
- TalB, Transaldolase (COG0176; EC 2.2.1.2): VEIS_RS08690 (WP_011809540.1, 316 aa)
Not found in this genome: Gnd (COG0362)
